MapMan bin: Protein modification > acetylation > NatC N-terminal acetylase complex
Species: Quercus lobata
Database: MapMan bin assignment (PLAZA 5.0)
Identifier: 18.2.3
Parent bin: Protein modification > acetylation
Child terms with annotated genes: Protein modification > acetylation > NatC N-terminal acetylase complex > catalytic component NAA30 (1); Protein modification > acetylation > NatC N-terminal acetylase complex > auxiliary component NAA35 (1)

Protein modification > acetylation > NatC N-terminal acetylase complex > catalytic component NAA30 (1):
ATMAK3

Protein modification > acetylation > NatC N-terminal acetylase complex > auxiliary component NAA35 (1):
- MAK10 (MAK10 homolog)
